EMBL GEMs Corynebacterium aquilae DSM 44791 S 613: Cofactor and Prosthetic Group Biosynthesis
Organism: Corynebacterium aquilae DSM 44791 S 613
105 reactions and 88 genes.
The model file names no subsystems; reactions are grouped by the subsystem or pathway that their identifiers have in BiGG, VMH, KEGG or MetaCyc, so a group may be only a fragment of its pathway.

reaction | equation | compartment | EC | gene rule | PMID
4-aminobenzoate synthase | 4-amino-4-deoxychorismate => 4-Aminobenzoate + H+ + Pyruvate | cytosol | 4.1.3.38 | WP_075726356.1 or WP_084563253.1 | -
Dihydropteroate synthase | 4-Aminobenzoate + 6-hydroxymethyl-dihydropterin pyrophosphate => Dihydropteroate + Diphosphate | cytosol | 2.5.1.15 | WP_075727621.1 | -
Dihydrofolate synthase | ATP + Dihydropteroate + L-Glutamate => ADP + 7,8-Dihydrofolate + H+ + Phosphate | cytosol | 6.3.2.17 | WP_084562984.1 | -
Dihydrofolate reductase | 7,8-Dihydrofolate + H+ + NADPH <=> NADP+ + 5,6,7,8-Tetrahydrofolate | cytosol | 1.5.1.3 | WP_075728346.1 | -
1-deoxy-D-xylulose 5-phosphate synthase | Glyceraldehyde 3-phosphate + H+ + Pyruvate => CO2 + 1-deoxy-D-xylulose 5-phosphate | cytosol | 2.2.1.7 | WP_075726424.1 | -
1-deoxy-D-xylulose reductoisomerase | 1-deoxy-D-xylulose 5-phosphate + H+ + NADPH => 2-C-methyl-D-erythritol 4-phosphate + NADP+ | cytosol | 1.1.1.267 | WP_075726618.1 | -
2-C-methyl-D-erythritol 4-phosphate cytidylyltransferase | 2-C-methyl-D-erythritol 4-phosphate + CTP + H+ => 4-(cytidine 5'-diphospho)-2-C-methyl-D-erythritol + Diphosphate | cytosol | 2.7.7.60 | WP_075727570.1 | -
4-(cytidine 5'-diphospho)-2-C-methyl-D-erythritol kinase | 4-(cytidine 5'-diphospho)-2-C-methyl-D-erythritol + ATP => 2-phospho-4-(cytidine 5'-diphospho)-2-C-methyl-D-erythritol + ADP + H+ | cytosol | 2.7.1.148 | WP_075725380.1 | -
2-C-methyl-D-erythritol 2,4-cyclodiphosphate synthase | 2-phospho-4-(cytidine 5'-diphospho)-2-C-methyl-D-erythritol => 2-C-methyl-D-erythritol 2,4-cyclodiphosphate + CMP | cytosol | 4.6.1.12 | WP_075727568.1 | -
2C-methyl-D-erythritol 2,4 cyclodiphosphate dehydratase | 2-C-methyl-D-erythritol 2,4-cyclodiphosphate + NADH => 1-hydroxy-2-methyl-2-(E)-butenyl 4-diphosphate + H2O + NAD+ | cytosol | - | WP_075728551.1 | -
1-hydroxy-2-methyl-2-(E)-butenyl 4-diphosphate reductase (dmpp) | H+ + 1-hydroxy-2-methyl-2-(E)-butenyl 4-diphosphate + NADH => Dimethylallyl diphosphate + H2O + NAD+ | cytosol | 1.17.1.2 | WP_075725569.1 or WP_075725974.1 | -
Dimethylallyltranstransferase | Dimethylallyl diphosphate + Isopentenyl diphosphate => Geranyl diphosphate + Diphosphate | cytosol | 2.5.1.1 | WP_075724621.1 or WP_075726835.1 or WP_084562972.1 | -
Geranyltranstransferase | Geranyl diphosphate + Isopentenyl diphosphate => Farnesyl diphosphate + Diphosphate | cytosol | 2.5.1.10 | WP_075724621.1 or WP_075726835.1 or WP_084562790.1 | -
Octaprenyl pyrophosphate synthase | Farnesyl diphosphate + 5 Isopentenyl diphosphate => All-trans-Octaprenyl diphosphate + 5 Diphosphate | cytosol | 2.5.1.90 | WP_075724621.1 or WP_084562972.1 | -
1,4-dihydroxy-2-naphthoate octaprenyltransferase | 1,4-Dihydroxy-2-naphthoate + All-trans-Octaprenyl diphosphate => 2-Demethylmenaquinone 8 + CO2 + H+ + Diphosphate | cytosol | - | WP_075728233.1 | -
Isopentenyl-diphosphate D-isomerase | Isopentenyl diphosphate <=> Dimethylallyl diphosphate | cytosol | 5.3.3.2 | WP_075728626.1 | -
1-hydroxy-2-methyl-2-(E)-butenyl 4-diphosphate reductase (ipdp) | H+ + 1-hydroxy-2-methyl-2-(E)-butenyl 4-diphosphate + NADH => H2O + Isopentenyl diphosphate + NAD+ | cytosol | 1.17.1.2 | WP_075725569.1 or WP_075725974.1 | -
Thiazole phosphate synthesis | ATP + L-Cysteine + 1-deoxy-D-xylulose 5-phosphate + L-Tyrosine => 4-Methyl-5-(2-phosphoethyl)-thiazole + L-Alanine + AMP + CO2 + H+ + H2O + Diphosphate + 4-Hydroxy-benzyl alcohol | cytosol | - | WP_075724187.1 or WP_075724193.1 | -
Thiamine-phosphate diphosphorylase | 2-Methyl-4-amino-5-hydroxymethylpyrimidine diphosphate + 4-Methyl-5-(2-phosphoethyl)-thiazole + H+ => Diphosphate + Thiamin monophosphate | cytosol | 2.5.1.3 | WP_075724197.1 or WP_075726095.1 | -
Thiamine-phosphate kinase | ATP + Thiamin monophosphate => ADP + Thiamine diphosphate | cytosol | 2.7.4.16 | WP_075725941.1 | -
2-oxoglutarate decarboxylase | 2-Oxoglutarate + H+ + Thiamine diphosphate => CO2 + Succinate semialdehyde-thiamin diphosphate anion | cytosol | 4.1.1.71 | WP_075724609.1 | -
2-succinyl-6-hydroxy-2,4-cyclohexadiene 1-carboxylate synthase | Isochorismate + Succinate semialdehyde-thiamin diphosphate anion => 2-Succinyl-6-hydroxy-2,4-cyclohexadiene-1-carboxylate + Pyruvate + Thiamine diphosphate | cytosol | - | WP_075724609.1 | -
O-succinylbenzoate-CoA synthase | 2-Succinyl-6-hydroxy-2,4-cyclohexadiene-1-carboxylate => H2O + O-Succinylbenzoate | cytosol | 4.2.1.113 | WP_075728237.1 | -
O-succinylbenzoate-CoA ligase | ATP + CoA + O-Succinylbenzoate => AMP + Diphosphate + O-Succinylbenzoyl-CoA | cytosol | 6.2.1.26 | WP_075724601.1 | -
Naphthoate synthase | O-Succinylbenzoyl-CoA => CoA + 1,4-Dihydroxy-2-naphthoate | cytosol | 4.1.3.36 | WP_075728235.1 | -
Alanine transaminase | L-Alanine + Pyridoxal 5'-phosphate => Pyridoxamine 5'-phosphate + Pyruvate | cytosol | - | - | -
Pyridoxamine 5'-phosphate oxidase | H2O + O2 + Pyridoxamine 5'-phosphate => Hydrogen peroxide + Ammonium + Pyridoxal 5'-phosphate | cytosol | 1.4.3.5 | WP_075724827.1 | -
Biotin synthase (ala-L producing) | L-Cysteine + Dethiobiotin => L-Alanine + Biotin + 2 H+ | cytosol | - | WP_075726757.1 | -
Biotin synthase | Dethiobiotin + 2 Sulfur <=> Biotin + Hydrogen sulfide | cytosol | 2.8.1.6 | WP_075726757.1 | -
Cobinamide adenyltransferase | ATP + Cobinamide + H+ <=> Adenosyl cobinamide + Inorganic triphosphate | cytosol | 2.5.1.17 | WP_075726601.1 | -
Cob(I)alamin adenosyltransferase | ATP + Cob(I)alamin + H+ <=> Adenosylcobalamin + Inorganic triphosphate | cytosol | 2.5.1.17 | WP_075726601.1 | -
Cobinamide adenyltransferase | ATP + Cobinamide + H2O => Adenosyl cobinamide + Phosphate + Diphosphate | cytosol | - | - | -
Cob(I)alamin adenosyltransferase | ATP + Cob(I)alamin + H2O => Adenosylcobalamin + Phosphate + Diphosphate | cytosol | 2.5.1.17 | - | -
3,4-Dihydroxy-2-butanone-4-phosphate synthase | D-Ribulose 5-phosphate => 3,4-dihydroxy-2-butanone 4-phosphate + Formate + H+ | cytosol | 4.1.99.12 | - | -
Riboflavin synthase | 4-(1-D-Ribitylamino)-5-aminouracil + 3,4-dihydroxy-2-butanone 4-phosphate => 6,7-Dimethyl-8-(1-D-ribityl)lumazine + 2 H2O + Phosphate | cytosol | 2.5.1.78 | WP_075726290.1 and WP_075726294.1 | -
Riboflavin synthase | 2 6,7-Dimethyl-8-(1-D-ribityl)lumazine => 4-(1-D-Ribitylamino)-5-aminouracil + Riboflavin | cytosol | 2.5.1.9 | WP_075726290.1 and WP_075726294.1 | -
Riboflavin kinase | ATP + Riboflavin => ADP + FMN + H+ | cytosol | 2.7.1.26 | WP_084562894.1 | -
FMN adenylyltransferase | ATP + FMN + H+ => FAD + Diphosphate | cytosol | 2.7.7.2 | WP_084562894.1 | -
FMN reductase | FMN + H+ + NADH => Reduced FMN + NAD+ | cytosol | 1.5.1.42 | WP_075727806.1 or WP_084563083.1 | -
FMN reductase | FMN + H+ + NADPH => Reduced FMN + NADP+ | cytosol | 1.5.1.39 | WP_075727806.1 | -
Erythrose 4-phosphate dehydrogenase | D-Erythrose 4-phosphate + H2O + NAD+ <=> 4-Phospho-D-erythronate + 2 H+ + NADH | cytosol | 1.2.1.72 | WP_075726282.1 | -
Erythronate 4-phosphate (4per) dehydrogenase | 4-Phospho-D-erythronate + NAD+ <=> H+ + NADH + 2-Oxo-3-hydroxy-4-phosphobutanoate | cytosol | 1.1.1.290 | - | -
O-Phospho-4-hydroxy-L-threonine:2-oxoglutarate aminotransferase | L-Glutamate + 2-Oxo-3-hydroxy-4-phosphobutanoate <=> 2-Oxoglutarate + O-Phospho-4-hydroxy-L-threonine | cytosol | 2.6.1.52 | WP_075725265.1 | -
4-Hydroxy-L-threonine synthase | H2O + O-Phospho-4-hydroxy-L-threonine => 4-Hydroxy-L-threonine + Phosphate | cytosol | 4.2.3.1 | WP_075725758.1 | -
4-Hydroxy-L-threonine kinase | 4-Hydroxy-L-threonine + ATP => ADP + H+ + O-Phospho-4-hydroxy-L-threonine | cytosol | 2.7.1 | - | -
GDP diphosphokinase | ATP + GDP => AMP + H+ + Guanosine 3',5'-bis(diphosphate) | cytosol | 2.7.6.5 | - | -
Guanosine-3',5'-bis(diphosphate) 3'-diphosphatase | H2O + Guanosine 3',5'-bis(diphosphate) => GDP + Diphosphate | cytosol | 3.1.7.2 | WP_075725509.1 | -
Glutathione oxidoreductase | Oxidized glutathione + H+ + NADPH <=> 2 Reduced glutathione + NADP+ | cytosol | 1.8.1.7 | WP_075726607.1 | -
Formaldehyde glutathione ligase (spontaneous) | Formaldehyde + Reduced glutathione <=> Hydroxymethylglutathione | cytosol | 4.4.1.22 | none (spontaneous) | -
Formaldehyde dehydrogenase | Hydroxymethylglutathione + NAD+ <=> S-Formylglutathione + H+ + NADH | cytosol | 1.1.1, 1.1.1.284 | WP_075725374.1 | -
S-Formylglutathione hydralase | S-Formylglutathione + H2O => Formate + Reduced glutathione + H+ | cytosol | 3.1.2.12 | WP_075724460.1 or WP_075727908.1 or WP_075727909.1 or WP_084562613.1 | -
GTP cyclohydrolase I | GTP + H2O => 2-Amino-4-hydroxy-6-(erythro-1,2,3-trihydroxypropyl)dihydropteridine triphosphate + Formate + H+ | cytosol | 3.5.4.16 | WP_075727623.1 | -
Dihydroneopterin triphosphate pyrophosphatase | 2-Amino-4-hydroxy-6-(erythro-1,2,3-trihydroxypropyl)dihydropteridine triphosphate + H2O => Dihydroneopterin monophosphate + H+ + Diphosphate | cytosol | 3.6.1.67 | WP_075725065.1 or WP_084563180.1 | -
Dihydroneopterin monophosphate dephosphorylase | Dihydroneopterin monophosphate + H2O => Dihydroneopterin + Phosphate | cytosol | 3.6.1.- | WP_075725065.1 or WP_075725410.1 or WP_075727607.1 | -
Dihydroneopterin aldolase reversible | Dihydroneopterin <=> 6-hydroxymethyl dihydropterin + Glycolaldehyde | cytosol | 4.1.2.25 | WP_075727619.1 | -
6-hydroxymethyl-dihydropterin pyrophosphokinase | 6-hydroxymethyl dihydropterin + ATP => 6-hydroxymethyl-dihydropterin pyrophosphate + AMP + H+ | cytosol | 2.7.6.3 | - | -
GTP cyclohydrolase II (25drapp) | GTP + 3 H2O => 2,5-Diamino-6-(ribosylamino)-4-(3H)-pyrimidinone 5'-phosphate + Formate + 2 H+ + Diphosphate | cytosol | 3.5.4.25 | - | -
Diaminohydroxyphosphoribosylaminopryrimidine deaminase (25drapp) | 2,5-Diamino-6-(ribosylamino)-4-(3H)-pyrimidinone 5'-phosphate + H+ + H2O => 5-Amino-6-(5'-phosphoribosylamino)uracil + Ammonium | cytosol | 3.5.4.26 | WP_075726296.1 | -
5-amino-6-(5-phosphoribosylamino)uracil reductase | 5-Amino-6-(5'-phosphoribosylamino)uracil + H+ + NADPH => 5-Amino-6-(5'-phosphoribitylamino)uracil + NADP+ | cytosol | 1.1.1.193 | - | -
Pyrimidine phosphatase | 5-Amino-6-(5'-phosphoribitylamino)uracil + H2O => 4-(1-D-Ribitylamino)-5-aminouracil + Phosphate | cytosol | 3.1.3.- | - | -
GTP diphosphokinase | ATP + GTP => AMP + Guanosine 3'-diphosphate 5'-triphosphate + H+ | cytosol | 2.7.6.5 | WP_075726378.1 or WP_075728582.1 | -
Guanosine 3'-diphosphate 5'-triphosphate 3'-diphosphatase | Guanosine 3'-diphosphate 5'-triphosphate + H2O => GTP + Diphosphate | cytosol | 3.1.7.2 | WP_075725509.1 | -
Hydroxymethylpyrimidine kinase (ATP) | 4-Amino-5-hydroxymethyl-2-methylpyrimidine + ATP => 4-Amino-2-methyl-5-phosphomethylpyrimidine + ADP + H+ | cytosol | 2.7.1.49 | WP_075726095.1 | -
Phosphomethylpyrimidine kinase | 4-Amino-2-methyl-5-phosphomethylpyrimidine + ATP => 2-Methyl-4-amino-5-hydroxymethylpyrimidine diphosphate + ADP | cytosol | 2.7.4.7 | WP_075726095.1 | -
2-Methyl-4-amino-5-hydroxymethylpyrimidine diphosphatase | 2-Methyl-4-amino-5-hydroxymethylpyrimidine diphosphate + H2O => 4-Amino-2-methyl-5-phosphomethylpyrimidine + H+ + Phosphate | cytosol | - | WP_075726611.1 | -
Isochorismate synthase | Chorismate <=> Isochorismate | cytosol | 5.4.4.2 | WP_075725920.1 or WP_084562794.1 | -
Isochorismatase | H2O + Isochorismate => 2,3-Dihydro-2,3-dihydroxybenzoate + Pyruvate | cytosol | 3.3.2.1 | WP_075725560.1 | -
2,3-dihydro-2,3-dihydroxybenzoate dehydrogenase | 2,3-Dihydro-2,3-dihydroxybenzoate + NAD+ <=> 2,3-Dihydroxybenzoate + H+ + NADH | cytosol | 1.3.1.28 | WP_084563160.1 | -
2,3-dihydroxybenzoate adenylate synthase | 2,3-Dihydroxybenzoate + ATP + H+ => (2,3-Dihydroxybenzoyl)adenylate + Diphosphate | cytosol | 2.7.7.58 | WP_075725558.1 | -
Enterochelin synthase | 3 (2,3-Dihydroxybenzoyl)adenylate + 3 L-seryl-AMP => 6 AMP + Enterochelin + 6 H+ | cytosol | - | - | -
Lipoyl(octanoyl) transferase | H+ + Octanoyl-ACP (n-C8:0ACP) => Acyl carrier protein + Octanoate (protein bound) | cytosol | - | WP_075726894.1 | -
Lipoate synthase | [4Fe-4S] iron-sulfur cluster + 2 S-Adenosyl-L-methionine + H+ + NAD+ + Octanoate (protein bound) => [2Fe-2S] iron-sulfur cluster + 2 5'-Deoxyadenosine + 2 Fe2+ + Lipoate (protein bound) + 2 L-Methionine + NADH | cytosol | - | WP_075728600.1 | -
Biotin synthase | [2Fe-2S] iron-sulfur cluster + S-Adenosyl-L-methionine + Dethiobiotin => [2Fe-1S] desulfurated iron-sulfur cluster + Biotin + 5'-Deoxyadenosine + H+ + L-Methionine | cytosol | - | - | -
ISC [2Fe-2S] regeneration | [2Fe-1S] desulfurated iron-sulfur cluster + IscS with bound sulfur + IscU scaffold protein => 4 H+ + IscS sulfur acceptor protein + IscU with bound [2Fe-2S] cluster | cytosol | - | WP_075726246.1 and WP_075728406.1 | -
ISC Cysteine desulfuration | L-Cysteine + IscS sulfur acceptor protein => L-Alanine + IscS with bound sulfur | cytosol | - | WP_075728406.1 | -
ISC [2Fe-2S] Synthesis II | FADH2 + 2 Fe2+ + 2 IscS with bound sulfur + IscU with bound [2Fe-2S] cluster => FAD + 6 H+ + 2 IscS sulfur acceptor protein + IscU with two bound [2Fe-2S] clusters | cytosol | - | WP_075726246.1 and WP_075728406.1 | -
ISC [4Fe-4S] Reduction | FADH2 + 2 H+ + IscU with two bound [2Fe-2S] clusters => FAD + IscU with bound [4Fe-4S] cluster | cytosol | - | WP_075726246.1 and WP_075728406.1 | -
ISC [4Fe-4S] Transfer | 4 H+ + IscU with bound [4Fe-4S] cluster => [4Fe-4S] iron-sulfur cluster + IscU scaffold protein | cytosol | - | WP_075726246.1 and WP_075728406.1 | -
5'-deoxyadenosine nuclosidase | 5'-Deoxyadenosine + H2O => 5'-deoxyribose + Adenine | cytosol | - | - | -
Ferrochelatase | Fe2+ + Protoporphyrin => 2 H+ + Protoheme | cytosol | 4.99.1.1 | WP_075726214.1 | -
Sirohydrochlorin ferrochelatase | Fe2+ + Sirohydrochlorin => 3 H+ + Siroheme | cytosol | 4.99.1.4 | WP_075726595.1 | -
NAD diphosphatase | H2O + NAD+ => AMP + 2 H+ + NMN | cytosol | 3.6.1.9 | WP_075725078.1 or WP_075725841.1 | -
Nicotinamide-nucleotide adenylyltransferase | ATP + H+ + NMN => NAD+ + Diphosphate | cytosol | 2.7.7.18 | - | -
NAD kinase | ATP + NAD+ => ADP + H+ + NADP+ | cytosol | 2.7.1.23 | WP_075726046.1 | -
NAD synthase (nh3) | ATP + Deamino-NAD+ + Ammonium => AMP + H+ + NAD+ + Diphosphate | cytosol | 6.3.1.5 | WP_075727346.1 | -
Nicotinamidase | H2O + Nicotinamide => Nicotinate + Ammonium | cytosol | 3.5.1.19 | WP_075728654.1 | -
Nicotinic acid mononucleotide pyrophosphorylase | ATP + H2O + Nicotinate + 5-Phospho-alpha-D-ribose 1-diphosphate => ADP + Nicotinate D-ribonucleotide + Phosphate + Diphosphate | cytosol | 6.3.4.21 | WP_075727319.1 | -
Pantothenate kinase | ATP + (R)-Pantothenate => D-4'-Phosphopantothenate + ADP + H+ | cytosol | 2.7.1.33 | WP_075725537.1 | -
Phosphopantothenate-cysteine ligase | D-4'-Phosphopantothenate + CTP + L-Cysteine => N-((R)-4-Phosphopantothenoyl)-L-cysteine + CMP + H+ + Diphosphate | cytosol | 6.3.2.5 | WP_075726310.1 | -
Phosphopantothenoylcysteine decarboxylase | N-((R)-4-Phosphopantothenoyl)-L-cysteine + H+ => CO2 + Pantetheine 4'-phosphate | cytosol | 4.1.1.36 | WP_075726310.1 | -
Pantetheine-phosphate adenylyltransferase | ATP + H+ + Pantetheine 4'-phosphate => Dephospho-CoA + Diphosphate | cytosol | 2.7.7.3 | WP_075725952.1 | -
Dephospho-CoA kinase | ATP + Dephospho-CoA => ADP + CoA + H+ | cytosol | 2.7.1.24 | WP_075725978.1 | -
(L-seryl)adenylate synthase | ATP + H+ + L-Serine <=> Diphosphate + L-seryl-AMP | cytosol | - | WP_075725556.1 | -
Coproporphyrinogen oxidase (O2 required) | Coproporphyrinogen III + 2 H+ + O2 => 2 CO2 + 2 H2O + Protoporphyrinogen IX | cytosol | 1.3.3.3 | WP_075727002.1 | -
Protoporphyrinogen oxidase (aerobic) | 1.5 O2 + Protoporphyrinogen IX => 3 H2O + Protoporphyrin | cytosol | 1.3.3.4 | WP_075724577.1 or WP_075725785.1 | -
Glutamate-1-semialdehyde aminotransferase | L-Glutamate 1-semialdehyde <=> 5-Amino-4-oxopentanoate | cytosol | 5.4.3.8 | WP_075724579.1 | -
Porphobilinogen synthase | 2 5-Amino-4-oxopentanoate => H+ + 2 H2O + Porphobilinogen | cytosol | 4.2.1.24 | WP_084563124.1 | -
Hydroxymethylbilane synthase | H2O + 4 Porphobilinogen => Hydroxymethylbilane + 4 Ammonium | cytosol | 4.3.1.8 | WP_075728226.1 | -
Uroporphyrinogen-III synthase | Hydroxymethylbilane => H2O + Uroporphyrinogen III | cytosol | 4.2.1.75 | WP_075724570.1 | -
Uroporphyrinogen methyltransferase | 2 S-Adenosyl-L-methionine + Uroporphyrinogen III => 2 S-Adenosyl-L-homocysteine + Dihydrosirohydrochlorin + H+ | cytosol | 2.1.1.107 | WP_075726595.1 | -
Sirohydrochlorin dehydrogenase (NAD) | Dihydrosirohydrochlorin + NAD+ => H+ + NADH + Sirohydrochlorin | cytosol | 1.3.1.76 | WP_075726595.1 | -
SHCHD3 | Dihydrosirohydrochlorin + NAD+ => H+ + NADH + Sirohydrochlorin 2 | cytosol | - | WP_075726595.1 | -
Uroporphyrinogen decarboxylase (uroporphyrinogen III) | 4 H+ + Uroporphyrinogen III => 4 CO2 + Coproporphyrinogen III | cytosol | 4.1.1.37 | WP_075724575.1 | -
Glutamyl-tRNA reductase | L-Glutamyl-tRNA(Glu) + H+ + NADPH => L-Glutamate 1-semialdehyde + NADP+ + TRNA (Glu) | cytosol | 1.2.1.70 | WP_075724568.1 | -
Glutamyl-tRNA synthetase | ATP + L-Glutamate + TRNA (Glu) => AMP + L-Glutamyl-tRNA(Glu) + Diphosphate | cytosol | 6.1.1.24 | WP_075724326.1 | -